Murein Biosynthesis in Pseudorhizobium pelagicum R1 200B4
Subsystem of EMBL GEMs Pseudorhizobium pelagicum R1 200B4, a genome-scale metabolic model of Pseudorhizobium pelagicum R1 200B4. It holds 11 reactions and 9 genes.
The model file names no subsystems; reactions are grouped by the subsystem or pathway that their identifiers have in BiGG, VMH, KEGG or MetaCyc, so a group may be only a fragment of its pathway.

1. Murein D,D-carboxypeptidase (murein5p3p) (periplasm), EC 3.4.16.4
   H2O + Two linked disacharide pentapeptide and tripeptide murein units (uncrosslinked, middle of chain) → D-Alanine + Two linked disacharide tetrapeptide and tripeptide murein units (uncrosslinked, middle of chain)  (periplasm)
   Genes: WP_037163527.1 or WP_081851978.1 or WP_081852006.1

2. Murein polymerizing transglycosylase
   2 Undecaprenyl-diphospho-N-acetylmuramoyl-(N-acetylglucosamine)-L-ala-D-glu-meso-2,6-diaminopimeloyl-D-ala-D-ala [cytosol] → 2 H+ [cytosol] + 2 Undecaprenyl diphosphate [cytosol] + Two linked disacharide pentapeptide murein units (uncrosslinked, middle of chain) [periplasm]
   Genes: WP_037164462.1 or WP_037165366.1 or WP_037167026.1 or WP_037167809.1 or (WP_037164462.1 and WP_037168244.1)

3. Murein crosslinking transpeptidase 1A:(A2pm->D-ala) (periplasm)
   Two linked disacharide pentapeptide murein units (uncrosslinked, middle of chain) → D-Alanine + Two disacharide linked murein units, pentapeptide crosslinked tetrapeptide (A2pm->D-ala) (middle of chain)  (periplasm)

4. Murein D,D-carboxypeptidase (murein5px4p) (periplasm), EC 3.4.16.4
   H2O + Two disacharide linked murein units, pentapeptide crosslinked tetrapeptide (A2pm->D-ala) (middle of chain) → D-Alanine + Two disacharide linked murein units, tetrapeptide corsslinked tetrapeptide (A2pm->D-ala) (middle of chain)  (periplasm)
   Genes: WP_037163527.1 or WP_081851978.1 or WP_081852006.1

5. Murein crosslinking transpeptidase 1B:(A2pm->A2pm) (periplasm)
   Two linked disacharide pentapeptide murein units (uncrosslinked, middle of chain) → D-Alanyl-D-alanine + Two disacharide linked murein units, pentapeptide corsslinked tripeptide (A2pm->A2pm) (middle of chain)  (periplasm)

6. Murein L,D-carboxypeptidase (murein5px3p) (periplasm), EC 3.4.17.13
   H2O + Two disacharide linked murein units, pentapeptide corsslinked tripeptide (A2pm->A2pm) (middle of chain) → D-Alanyl-D-alanine + Two disacharide linked murein units, tripeptide crosslinked tripeptide (A2pm->A2pm) (middle of chain)  (periplasm)

7. Murein D,D-carboxypeptidase (murein5p5p) (periplasm), EC 3.4.16.4
   H2O + Two linked disacharide pentapeptide murein units (uncrosslinked, middle of chain) → D-Alanine + Two linked disacharide pentapeptide and tetrapeptide murein units (uncrosslinked, middle of chain)  (periplasm)
   Genes: WP_037163527.1 or WP_081851978.1 or WP_081852006.1

8. Murein D,D-carboxypeptidase (murein5p4p) (periplasm), EC 3.4.16.4
   H2O + Two linked disacharide pentapeptide and tetrapeptide murein units (uncrosslinked, middle of chain) → D-Alanine + Two linked disacharide tetrapeptide murein units (uncrosslinked, middle of chain)  (periplasm)
   Genes: WP_037163527.1 or WP_081851978.1 or WP_081852006.1

9. Murein polymerizing transglycosylase 2 (three linked units)
   Undecaprenyl-diphospho-N-acetylmuramoyl-(N-acetylglucosamine)-L-ala-D-glu-meso-2,6-diaminopimeloyl-D-ala-D-ala [cytosol] + Two linked disacharide pentapeptide murein units (uncrosslinked, middle of chain) [periplasm] → H+ [cytosol] + Undecaprenyl diphosphate [cytosol] + Three linked disacharide pentapeptide murein units (uncrosslinked, middle of chain) [periplasm]
   Genes: WP_037164462.1 or WP_081858459.1 or (WP_037164462.1 and WP_037168244.1)

10. Murein crosslinking transpeptidase 1A:(A2pm->D-ala) (periplasm)
   Three linked disacharide pentapeptide murein units (uncrosslinked, middle of chain) → 2 D-Alanine + Three disacharide linked murein units (pentapeptide crosslinked tetrapeptide (A2pm->D-ala) tetrapeptide corsslinked tetrapeptide (A2pm->D-ala)) (middle of chain)  (periplasm)

11. Murein D,D-carboxypeptidase (murein5px4px4p) (periplasm), EC 3.4.16.4
   H2O + Three disacharide linked murein units (pentapeptide crosslinked tetrapeptide (A2pm->D-ala) tetrapeptide corsslinked tetrapeptide (A2pm->D-ala)) (middle of chain) → D-Alanine + Three disacharide linked murein units (tetrapeptide crosslinked tetrapeptide (A2pm->D-ala) & tetrapeptide corsslinked tetrapeptide (A2pm->D-ala)) (middle of chain)  (periplasm)
   Genes: WP_037163527.1 or WP_081851978.1 or WP_081852006.1

Genes: WP_037163527.1, WP_081851978.1, WP_081852006.1, WP_037164462.1, WP_037165366.1, WP_037167026.1, WP_037167809.1, WP_037168244.1, WP_081858459.1